EMBL GEMs Garciella nitratireducens DSM 15102: Inorganic Ion Transport and Metabolism
Organism: Garciella nitratireducens DSM 15102
20 reactions and 8 genes.
The model file names no subsystems; reactions are grouped by the subsystem or pathway that their identifiers have in BiGG, VMH, KEGG or MetaCyc, so a group may be only a fragment of its pathway.

1. Calcium / sodium antiporter (1:1)
   Calcium [cytosol] + Sodium [periplasm] <-> Sodium [cytosol] + Calcium [periplasm]
   Genes: WP_087678691.1

2. Chloride transport out via proton antiport (2:1) (periplasm)
   H+ [cytosol] + 2 Chloride [periplasm] -> 2 Chloride [cytosol] + H+ [periplasm]
   Genes: WP_087679273.1

3. FMNH2-dependent monooxygenase, EC 1.14.14.5
   Reduced FMN + Isethionic acid + O2 -> FMN + Glycolaldehyde + H+ + H2O + Sulfite  (cytosol)

4. Magnesium (Mg+2) ABC transporter (ubtake, periplasm), EC 3.6.3.2
   ATP [cytosol] + H2O [cytosol] + Magnesium [periplasm] -> ADP [cytosol] + H+ [cytosol] + Magnesium [cytosol] + Phosphate [cytosol]
   Genes: WP_087678510.1 or WP_087679264.1

5. Ammonia reversible transport (periplasm)
   Ammonium [periplasm] <-> Ammonium [cytosol]
   Genes: none (spontaneous)

6. Nickle (Ni+2) transport out via proton antiport (periplasm)
   Nickel [cytosol] + H+ [periplasm] -> H+ [cytosol] + Nickel [periplasm]
   Genes: WP_087677974.1

7. Sulfate transport in via proton symport (periplasm to cytoplasm)
   H+ [periplasm] + Sulfate [periplasm] -> H+ [cytosol] + Sulfate [cytosol]

8. Cadmium (Cd+2) transport out via proton antiport (periplasm)
   Cadmium [cytosol] + H+ [periplasm] -> H+ [cytosol] + Cadmium [periplasm]
   Genes: WP_087677974.1

9. Cadmium (+2) transport in via permease (no H+)
   Cadmium [periplasm] -> Cadmium [cytosol]
   Genes: WP_087678224.1

10. Cobalt (Co+2) transport out via proton antiport (periplasm)
   Co2+ [cytosol] + H+ [periplasm] -> H+ [cytosol] + Co2+ [periplasm]
   Genes: WP_087677974.1

11. Cobalt transport in via permease (no H+)
   Co2+ [periplasm] -> Co2+ [cytosol]
   Genes: WP_087678224.1

12. Copper (Cu+2) ABC transporter (periplasm), EC 3.6.3.4
   ATP [cytosol] + Cu2+ [cytosol] + H2O [cytosol] -> ADP [cytosol] + H+ [cytosol] + Phosphate [cytosol] + Cu2+ [periplasm]
   Genes: WP_087678076.1

13. Copper transport in via permease (no H+)
   Cu2+ [periplasm] -> Cu2+ [cytosol]
   Genes: WP_087678224.1

14. Iron (Fe+2) transport out via proton antiport (periplasm)
   Fe2+ [cytosol] + H+ [periplasm] -> H+ [cytosol] + Fe2+ [periplasm]
   Genes: WP_087677974.1

15. Iron (+2) transport in via permease (no H+)
   Fe2+ [periplasm] -> Fe2+ [cytosol]
   Genes: WP_087678224.1

16. Manganese (Mn+2) transport out via proton antiport (periplasm)
   Mn2+ [cytosol] + H+ [periplasm] -> H+ [cytosol] + Mn2+ [periplasm]
   Genes: WP_087677974.1

17. Manganese transport in via permease (no H+)
   Mn2+ [periplasm] -> Mn2+ [cytosol]
   Genes: WP_087678224.1

18. Zinc (Zn+2) ABC transporter, efflux (periplasm), EC 3.6.3.5
   ATP [cytosol] + H2O [cytosol] + Zinc [cytosol] -> ADP [cytosol] + H+ [cytosol] + Phosphate [cytosol] + Zinc [periplasm]
   Genes: WP_087678077.1

19. Zinc transport in via permease (no H+)
   Zinc [periplasm] -> Zinc [cytosol]
   Genes: WP_087678224.1

20. Zinc (Zn+2) transport out via proton antiport (periplasm)
   Zinc [cytosol] + H+ [periplasm] -> H+ [cytosol] + Zinc [periplasm]
   Genes: WP_087677974.1